# Enzyme classification > EC_4 lyases > EC_4.3 carbon-nitrogen lyase

Organism: Helianthus annuus
Source: MapMan bin assignment (PLAZA 5.0)

Genes assigned to this bin (15):
HanXRQChr01g0023851, HanXRQChr02g0051841, HanXRQChr04g0125961, HanXRQChr04g0125981, HanXRQChr05g0131451, HanXRQChr07g0192061, HanXRQChr09g0244971, HanXRQChr09g0270111, HanXRQChr12g0370421, HanXRQChr13g0399011, HanXRQChr13g0399041, HanXRQChr13g0411071, HanXRQChr13g0411081, HanXRQChr14g0442351, HanXRQChr17g0561201

Identifier: 50.4.3
Parent bin: Enzyme classification > EC_4 lyases
